Drug metabolism - other enzymes - Athene cunicularia (burrowing owl)
KEGG pathway acun00983
Organism: Athene cunicularia (burrowing owl) (Eukaryotes > Animals > Birds > Strigiformes)
Derived from the reference map by orthology, which does not show that the pathway is active here.
Only part of this genome's gene assignments is listed here.
Class: Metabolism > Xenobiotics biodegradation and metabolism

Reactions
  Capecitabine (JAN/USP/INN) => 5'-Deoxy-5-fluorocytidine. Capecitabine + H2O <=> 5'-Deoxy-5-fluorocytidine + 1-Pentanol + CO2 (R08220, EC 3.1.1.1). Catalysed by carboxylesterase 1: 113484337; carboxylesterase 2: 113484325.
  5'-Deoxy-5-fluorocytidine => Doxifluridine (JP19/INN). 5'-Deoxy-5-fluorocytidine + H2O <=> 5'-Deoxy-5-fluorouridine + Ammonia (R08221, EC 3.5.4.5). Catalysed by cytidine deaminase: CDA (113487855).
  Fluorouracil (JP19/USP/INN) => 5,6-Dihydro-5-fluorouracil. 5-FU + NADPH + H+ <=> 5,6-Dihydro-5-fluorouracil + NADP+ (R08226, EC 1.3.1.2). Catalysed by dihydropyrimidine dehydrogenase (NADP+): DPYD (113482868).
  5,6-Dihydro-5-fluorouracil => alpha-Fluoro-beta-ureidopropionic acid. 5,6-Dihydro-5-fluorouracil + H2O <=> alpha-Fluoro-beta-ureidopropionic acid (R08227, EC 3.5.2.2). Catalysed by dihydropyrimidinase: DPYS (113476618).
  alpha-Fluoro-beta-ureidopropionic acid => alpha-Fluoro-beta-alanine. alpha-Fluoro-beta-ureidopropionic acid + H2O <=> alpha-Fluoro-beta-alanine + CO2 + Ammonia (R08228, EC 3.5.1.6). Catalysed by beta-ureidopropionase: UPB1 (113486122).
  Fluorouracil (JP19/USP/INN) <=> 5-Fluorouridine. 5-FU + alpha-D-Ribose 1-phosphate <=> 5-Fluorouridine + Orthophosphate (R08229, EC 2.4.2.3). Catalysed by uridine phosphorylase: UPP1 (113477101), UPP2 (113482030).
  5-Fluorouridine => 5-Fluorouridine monophosphate. 5-Fluorouridine + ATP <=> 5-Fluorouridine monophosphate + ADP (R08232, EC 2.7.1.48). Catalysed by uridine kinase: UCK2 (113482621), UCK1 (113486531), UCKL1 (113487458).
  5-Fluorouridine monophosphate => 5-Fluorouridine diphosphate. ATP + 5-Fluorouridine monophosphate <=> ADP + 5-Fluorouridine diphosphate (R11891, EC 2.7.4.14). Catalysed by UMP-CMP kinase: CMPK1 (113482819).
  5-Fluorouridine diphosphate => 5-Fluorodeoxyuridine diphosphate. 5-Fluorodeoxyuridine diphosphate + Thioredoxin disulfide + H2O <=> 5-Fluorouridine diphosphate + Thioredoxin (R11893, EC 1.17.4.1). Catalysed by ribonucleoside-diphosphate reductase subunit M1: RRM1 (113476025); ribonucleoside-diphosphate reductase subunit M2: RRM2B (113476693), RRM2 (113478284).
  5-Fluorodeoxyuridine diphosphate => 5-Fluorodeoxyuridine triphosphate. ATP + 5-Fluorodeoxyuridine diphosphate <=> ADP + 5-Fluorodeoxyuridine triphosphate (R11895, EC 2.7.4.6). Catalysed by nucleoside-diphosphate kinase: NME7 (113478063), NME3 (113485532), 113486689, 113486690, 113491274.
  5-Fluorodeoxyuridine triphosphate => 5-Fluorodeoxyuridine monophosphate. 5-Fluorodeoxyuridine triphosphate + H2O <=> 5-Fluorodeoxyuridine monophosphate + Diphosphate (R11896, EC 3.6.1.23). Catalysed by dUTP diphosphatase: DUT (113484167).
  5-Fluorodeoxyuridine monophosphate => 5-Fluorodeoxyuridine diphosphate. ATP + 5-Fluorodeoxyuridine monophosphate <=> ADP + 5-Fluorodeoxyuridine diphosphate (R11892, EC 2.7.4.14). Catalysed by UMP-CMP kinase: CMPK1.
  5-Fluorouridine diphosphate => 5-Fluorouridine triphosphate. ATP + 5-Fluorouridine diphosphate <=> ADP + 5-Fluorouridine triphosphate (R11894, EC 2.7.4.6). Catalysed by nucleoside-diphosphate kinase: NME7, NME3, 113486689, 113486690, 113491274.
  Floxuridine (USP/INN) => 5-Fluorodeoxyuridine monophosphate. 5-Fluorodeoxyuridine + ATP <=> 5-Fluorodeoxyuridine monophosphate + ADP (R08233, EC 2.7.1.21). Catalysed by thymidine kinase: TK2 (113484250).
  Fluorouracil (JP19/USP/INN) => 5-Fluorouridine monophosphate. 5-FU + 5-Phospho-alpha-D-ribose 1-diphosphate <=> 5-Fluorouridine monophosphate + Diphosphate (R08231, EC 2.4.2.10). Catalysed by uridine monophosphate synthetase: UMPS (113482383).
  Mercaptopurine (INN) => 6-Thiourate. 6-Mercaptopurine + 2 H2O + 2 Oxygen <=> 6-Thiourate + 2 Hydrogen peroxide (R08235, EC 1.17.3.2). Catalysed by xanthine dehydrogenase/oxidase: XDH (113478412).
  Mercaptopurine (INN) => 6-Methylmercaptopurine. 6-Mercaptopurine + S-Adenosyl-L-methionine <=> 6-Methylmercaptopurine + S-Adenosyl-L-homocysteine (R08236, EC 2.1.1.67). Catalysed by thiopurine S-methyltransferase: TPMT (113476986).
  6-Methylmercaptopurine => 6-Methylthiopurine 5'-monophosphate ribonucleotide. 6-Methylmercaptopurine + 5-Phospho-alpha-D-ribose 1-diphosphate <=> 6-Methylthiopurine 5'-monophosphate ribonucleotide + Diphosphate (R08238, EC 2.4.2.8). Catalysed by hypoxanthine phosphoribosyltransferase: HPRT1 (113480185), 113484262.
  Mercaptopurine (INN) => 6-Thioinosine-5'-monophosphate. 6-Mercaptopurine + 5-Phospho-alpha-D-ribose 1-diphosphate <=> 6-Thioinosine-5'-monophosphate + Diphosphate (R08237, EC 2.4.2.8). Catalysed by hypoxanthine phosphoribosyltransferase: HPRT1, 113484262.
  6-Thioinosine-5'-monophosphate => 6-Methylthiopurine 5'-monophosphate ribonucleotide. 6-Thioinosine-5'-monophosphate + S-Adenosyl-L-methionine <=> 6-Methylthiopurine 5'-monophosphate ribonucleotide + S-Adenosyl-L-homocysteine (R08239, EC 2.1.1.67). Catalysed by thiopurine S-methyltransferase: TPMT.
  6-Thioinosine-5'-monophosphate => 6-Thioxanthine 5'-monophosphate. 6-Thioinosine-5'-monophosphate + NAD+ + H2O <=> 6-Thioxanthine 5'-monophosphate + NADH + H+ (R08240, EC 1.1.1.205). Catalysed by IMP dehydrogenase: IMPDH2 (113484860).
  6-Thioxanthine 5'-monophosphate => 6-Thioguanosine monophosphate. 6-Thioxanthine 5'-monophosphate + ATP + L-Glutamine + H2O <=> 6-Thioguanosine monophosphate + AMP + Diphosphate + L-Glutamate (R08244, EC 6.3.5.2). Catalysed by GMP synthase (glutamine-hydrolysing): GMPS (113483410).
  6-Thioguanosine monophosphate => 6-Methylthioguanosine monophosphate. 6-Thioguanosine monophosphate + S-Adenosyl-L-methionine <=> 6-Methylthioguanosine monophosphate + S-Adenosyl-L-homocysteine (R08246, EC 2.1.1.67). Catalysed by thiopurine S-methyltransferase: TPMT.
  6-Mercaptopurine ribonucleoside triphosphate => 6-Thioinosine-5'-monophosphate. 6-Mercaptopurine ribonucleoside triphosphate + H2O <=> 6-Thioinosine-5'-monophosphate + Diphosphate (R08243, EC 3.6.1.66). Catalysed by XTP/dITP diphosphohydrolase: ITPA (113483160).
  Tioguanine (INN) => 6-Thioguanosine monophosphate. Thioguanine + 5-Phospho-alpha-D-ribose 1-diphosphate <=> 6-Thioguanosine monophosphate + Diphosphate (R08245, EC 2.4.2.8). Catalysed by hypoxanthine phosphoribosyltransferase: HPRT1, 113484262.
  N-Acetylisoniazid => Isonicotinic acid + Acetylhydrazine. N-Acetylisoniazid + H2O <=> Acetylhydrazine + Isonicotinic acid (R08249, EC 3.1.1.1). Catalysed by carboxylesterase 1: 113484337.
  Hepatotoxins => R-S-Glutathione. Hepatotoxins + Glutathione <=> R-S-Glutathione (R11905, EC 2.5.1.18). Catalysed by glutathione S-transferase: 113477831, 113478137, 113478139, 113478140, MGST2 (113479723), 113481475, MGST3 (113482685), 113486286, GSTT2B (113486288), MGST1 (113491500).
  Isoniazid (JP19/USP/INN) => Hydrazine + Isonicotinic acid. Isoniazid + H2O <=> Isonicotinic acid + Hydrazine (R08251, EC 3.1.1.1). Catalysed by carboxylesterase 1: 113484337.
  Irinotecan (INN) => SN-38. Irinotecan + H2O <=> SN-38 + 1,4'-Bipiperidine-1'-carboxylic acid (R08255, EC 3.1.1.1). Catalysed by carboxylesterase 1: 113484337; carboxylesterase 2: 113484325.
  SN-38 => SN38 glucuronide. SN-38 + UDP-glucuronate <=> SN38 glucuronide + UDP (R08259, EC 2.4.1.17). Catalysed by glucuronosyltransferase: 113479846, 113482056.
  SN38 glucuronide => SN-38. SN38 glucuronide + H2O <=> SN-38 + D-Glucuronate (R08260, EC 3.2.1.31). Catalysed by beta-glucuronidase: GUSB (113487085).
  NPC => SN-38. NPC + H2O <=> SN-38 + 4-Amino-1-piperidinecarboxylic acid (R08258, EC 3.1.1.1). Catalysed by carboxylesterase 1: 113484337; carboxylesterase 2: 113484325.
  Isoniazid (JP19/USP/INN) => Isonicotinoyl radical. Isoniazid + Hydrogen peroxide <=> Isonicotinoyl radical + Diimine + 2 H2O (R11906, EC 1.11.2.2). Catalysed by myeloperoxidase: 113487144, MPO (113487180).
